# Chromatin organisation > DNA homeostasis > DNA endonuclease (CAN)

Organism: Zea mays
Source: MapMan bin assignment (MapMan store resource 537)

Genes assigned to this bin (2):
- LOC100281257 (uncharacterized LOC100281257)
- Zm00001d039728

Identifier: 12.6.1
Parent bin: Chromatin organisation > DNA homeostasis
